Nucleotide Salvage Pathway in Pediococcus cellicola DSM 17757
Subsystem of EMBL GEMs Pediococcus cellicola DSM 17757, a genome-scale metabolic model of Pediococcus cellicola DSM 17757. It holds 73 reactions and 34 genes.
The model file names no subsystems; reactions are grouped by the subsystem or pathway that their identifiers have in BiGG, VMH, KEGG or MetaCyc, so a group may be only a fragment of its pathway.

1. 2',3'-cyclic-nucleotide phosphodiesterase (UMP) (periplasm), EC 3.1.4.16
   2',3'-Cyclic UMP + H2O -> 3'-UMP + H+  (periplasm)
   Genes: WP_057748697.1

2. 3'-nucleotidase (UMP) (periplasm), EC 3.1.3.6
   3'-UMP + H2O -> Phosphate + Uridine  (periplasm)
   Genes: WP_057748697.1

3. 2',3'-cyclic-nucleotide phosphodiesterase (CMP) (periplasm), EC 3.1.4.16
   2',3'-Cyclic CMP + H2O -> 3'-cmp + H+  (periplasm)
   Genes: WP_057748697.1

4. 3'-nucleotidase (CMP) (periplasm), EC 3.1.3.6
   3'-cmp + H2O -> Cytidine + Phosphate  (periplasm)
   Genes: WP_057748697.1

5. 2',3'-cyclic-nucleotide phosphodiesterase (AMP) (periplasm), EC 3.1.4.16
   2',3'-Cyclic AMP + H2O -> 3'-AMP + H+  (periplasm)
   Genes: WP_057748697.1

6. 3'-nucleotidase (AMP) (periplasm), EC 3.1.3.6
   3'-AMP + H2O -> Adenosine + Phosphate  (periplasm)
   Genes: WP_057748697.1

7. 2',3'-cyclic-nucleotide phosphodiesterase (GMP) (periplasm), EC 3.1.4.16
   2',3'-Cyclic GMP + H2O -> 3'-GMP + H+  (periplasm)
   Genes: WP_057748697.1

8. 3'-nucleotidase (GMP) (periplasm), EC 3.1.3.6
   3'-GMP + H2O -> Guanosine + Phosphate  (periplasm)
   Genes: WP_057748697.1

9. Adenylate kinase, EC 2.7.4.3
   AMP + ATP <-> 2 ADP  (cytosol)
   Genes: WP_057751200.1

10. Adenylate cyclase, EC 4.6.1.1
   ATP -> CAMP + Diphosphate  (cytosol)

11. 3',5'-cyclic-nucleotide phosphodiesterase, EC 3.1.4.53
   CAMP + H2O -> AMP + H+  (cytosol)
   Genes: WP_057749873.1

12. ATP amine hydrolysis (spontaneous), EC 3.5.4.18
   ATP + H+ + H2O -> ITP + Ammonium  (cytosol)
   Genes: none (spontaneous)

13. Nucleoside-triphosphatase (ITP), EC 3.6.1.5
   H2O + ITP -> H+ + IDP + Phosphate  (cytosol)
   Genes: WP_083490496.1

14. Nucleoside triphosphate pyrophosphorylase (itp), EC 3.6.1.8
   H2O + ITP -> H+ + IMP + Diphosphate  (cytosol)
   Genes: WP_057751607.1

15. Cytosine deaminase, EC 3.5.4.1
   Cytosine + H+ + H2O -> Ammonium + Uracil  (cytosol)
   Genes: WP_057750532.1 or WP_057751443.1

16. Uracil phosphoribosyltransferase, EC 2.4.2.9
   5-Phospho-alpha-D-ribose 1-diphosphate + Uracil -> Diphosphate + UMP  (cytosol)
   Genes: WP_057748616.1

17. 5'-nucleotidase (UMP), EC 3.1.3.5
   H2O + UMP -> Phosphate + Uridine  (cytosol)
   Genes: WP_057751582.1 or WP_057751891.1

18. Uridine kinase  ATPUridine, EC 2.7.1.48
   ATP + Uridine -> ADP + H+ + UMP  (cytosol)
   Genes: WP_057748363.1

19. UMP kinase, EC 2.7.4.4
   ATP + UMP <-> ADP + UDP  (cytosol)
   Genes: WP_057747855.1 or WP_057748040.1

20. Uridine kinase (GTP:Uridine), EC 2.7.1.48
   GTP + Uridine -> GDP + H+ + UMP  (cytosol)
   Genes: WP_057748363.1

21. Cytidylate kinase (CMP), EC 2.7.4.25
   ATP + CMP <-> ADP + CDP  (cytosol)
   Genes: WP_057748040.1

22. Ribonucleoside-diphosphate reductase (CDP), EC 1.17.4.1
   CDP + Reduced thioredoxin -> DCDP + H2O + Oxidized thioredoxin  (cytosol)
   Genes: WP_057749121.1 or (WP_057750540.1 and WP_057750543.1)

23. Cytidylate kinase (dCMP), EC 2.7.4.25
   ATP + DCMP <-> ADP + DCDP  (cytosol)
   Genes: WP_057748040.1

24. Deoxyadenylate kinase, EC 2.7.4.3
   ATP + DAMP <-> ADP + DADP  (cytosol)
   Genes: WP_057748064.1 or WP_057751200.1

25. GTP amine hydrolysis (spontaneous)
   GTP + H+ + H2O -> Ammonium + XTP  (cytosol)
   Genes: none (spontaneous)

26. Nucleoside triphosphate pyrophosphorylase (xtp), EC 3.6.1.66
   H2O + XTP -> H+ + Diphosphate + Xanthosine 5'-phosphate  (cytosol)
   Genes: WP_057751607.1 or WP_057752474.1

27. 5'-nucleotidase (XMP), EC 3.1.3.5
   H2O + Xanthosine 5'-phosphate -> Phosphate + Xanthosine  (cytosol)
   Genes: WP_057751582.1

28. Xanthosine hydrolase, EC 3.2.2.1
   H2O + Xanthosine -> D-Ribose + Xanthine  (cytosol)
   Genes: WP_057751054.1

29. Xanthine phosphoribosyltransferase, EC 2.4.2.8
   5-Phospho-alpha-D-ribose 1-diphosphate + Xanthine -> Diphosphate + Xanthosine 5'-phosphate  (cytosol)
   Genes: WP_057751245.1

30. Inosine hydrolase, EC 3.2.2.8
   H2O + Inosine -> Hypoxanthine + D-Ribose  (cytosol)
   Genes: WP_057749144.1 or WP_057751054.1

31. Hypoxanthine phosphoribosyltransferase (Hypoxanthine), EC 2.4.2.8
   Hypoxanthine + 5-Phospho-alpha-D-ribose 1-diphosphate -> IMP + Diphosphate  (cytosol)
   Genes: WP_057752866.1

32. Purine-nucleoside phosphorylase (Inosine), EC 2.4.2.15
   Inosine + Phosphate <-> Hypoxanthine + Alpha-D-Ribose 1-phosphate  (cytosol)

33. Purine-nucleoside phosphorylase (Guanosine), EC 2.4.2.15
   Guanosine + Phosphate <-> Guanine + Alpha-D-Ribose 1-phosphate  (cytosol)

34. Guanine deaminase, EC 3.5.4.3
   Guanine + H+ + H2O -> Ammonium + Xanthine  (cytosol)
   Genes: WP_057749735.1

35. Guanine phosphoribosyltransferase, EC 2.4.2.8
   Guanine + 5-Phospho-alpha-D-ribose 1-diphosphate -> GMP + Diphosphate  (cytosol)
   Genes: WP_057747771.1 or WP_057751830.1 or WP_057752866.1

36. Guanylate kinase (GMP:ATP), EC 2.7.4.8
   ATP + GMP <-> ADP + GDP  (cytosol)
   Genes: WP_057748272.1

37. 5'-nucleotidase (GMP), EC 3.1.3.5
   GMP + H2O -> Guanosine + Phosphate  (cytosol)
   Genes: WP_057751582.1

38. Purine-nucleoside phosphorylase (Deoxyguanosine), EC 2.4.2.4
   Deoxyguanosine + Phosphate <-> 2-Deoxy-D-ribose 1-phosphate + Guanine  (cytosol)

39. Purine-nucleoside phosphorylase (Deoxyadenosine), EC 2.4.2.1
   Deoxyadenosine + Phosphate <-> 2-Deoxy-D-ribose 1-phosphate + Adenine  (cytosol)

40. Adenine phosphoribosyltransferase, EC 2.4.2.8
   Adenine + 5-Phospho-alpha-D-ribose 1-diphosphate -> AMP + Diphosphate  (cytosol)
   Genes: WP_057747771.1 or WP_057751830.1

41. Nucleoside-diphosphate kinase (ATP:GDP), EC 2.7.4.6
   ATP + GDP <-> ADP + GTP  (cytosol)

42. Nucleoside-diphosphate kinase (ATP:UDP), EC 2.7.4.6
   ATP + UDP <-> ADP + UTP  (cytosol)

43. Ribonucleoside triphosphate reductase  UTP, EC 1.17.4.2
   Reduced thioredoxin + UTP -> DUTP + H2O + Oxidized thioredoxin  (cytosol)
   Genes: WP_057752785.1

44. DUTP diphosphatase, EC 3.6.1.23
   DUTP + H2O -> DUMP + H+ + Diphosphate  (cytosol)
   Genes: WP_057750584.1

45. 5'-nucleotidase (dUMP), EC 3.1.3.89
   DUMP + H2O -> Deoxyuridine + Phosphate  (cytosol)
   Genes: WP_057751582.1 or WP_057751891.1

46. Deoxyuridine kinase (ATP:Deoxyuridine), EC 2.7.1.21
   ATP + Deoxyuridine -> ADP + DUMP + H+  (cytosol)
   Genes: WP_057750162.1

47. Thymidylate synthase, EC 2.1.1.45
   DUMP + 5,10-Methylenetetrahydrofolate -> 7,8-Dihydrofolate + DTMP  (cytosol)
   Genes: WP_057748069.1

48. DTMP kinase, EC 2.7.4.9
   ATP + DTMP <-> ADP + DTDP  (cytosol)
   Genes: WP_057750701.1

49. Nucleoside-diphosphate kinase (ATP:dTDP), EC 2.7.4.6
   ATP + DTDP <-> ADP + DTTP  (cytosol)

50. 5'-nucleotidase (dTMP), EC 3.1.3.89
   DTMP + H2O -> Phosphate + Thymidine  (cytosol)
   Genes: WP_057751582.1 or WP_057751891.1

51. Thymidine kinase (ATP:thymidine), EC 2.7.1.21
   ATP + Thymidine -> ADP + DTMP + H+  (cytosol)
   Genes: WP_057750162.1

52. Uridylate kinase (dUMP), EC 2.7.4.9
   ATP + DUMP <-> ADP + DUDP  (cytosol)
   Genes: WP_057747855.1 or WP_057748040.1 or WP_057750701.1

53. Nicotinate-nucleotide adenylyltransferase, EC 2.7.7.18
   ATP + H+ + Nicotinate D-ribonucleotide <-> Deamino-NAD+ + Diphosphate  (cytosol)
   Genes: WP_057748654.1

54. 5'-nucleotidase (dCMP), EC 3.1.3.89
   DCMP + H2O -> Deoxycytidine + Phosphate  (cytosol)
   Genes: WP_057751582.1

55. 5'-nucleotidase (CMP), EC 3.1.3.91
   CMP + H2O -> Cytidine + Phosphate  (cytosol)
   Genes: WP_057751582.1

56. ATP:cytidine 5'-phosphotransferase, EC 2.7.1.48
   ATP + Cytidine -> ADP + CMP + H+  (cytosol)
   Genes: WP_057748363.1

57. Cytidine kinase (GTP), EC 2.7.1.48
   Cytidine + GTP -> CMP + GDP + H+  (cytosol)
   Genes: WP_057748363.1

58. 5'-nucleotidase (dAMP), EC 3.1.3.89
   DAMP + H2O -> Deoxyadenosine + Phosphate  (cytosol)
   Genes: WP_057751582.1

59. 5'-nucleotidase (AMP), EC 3.1.3.5
   AMP + H2O -> Adenosine + Phosphate  (cytosol)
   Genes: WP_057751582.1

60. Adenosine kinase, EC 2.7.1.74
   Adenosine + ATP -> ADP + AMP + H+  (cytosol)
   Genes: WP_057748664.1

61. Nucleoside-triphosphatase (GTP), EC 3.6.5.6
   GTP + H2O -> GDP + H+ + Phosphate  (cytosol)
   Genes: WP_083490496.1

62. Nucleoside-triphosphatase (CTP), EC 3.6.1.5
   CTP + H2O -> CDP + H+ + Phosphate  (cytosol)
   Genes: WP_083490496.1

63. Nucleoside triphosphate pyrophosphorylase (gtp), EC 3.6.1.8
   GTP + H2O -> GMP + H+ + Diphosphate  (cytosol)
   Genes: WP_057750241.1

64. Ribonucleoside-diphosphate reductase (ADP), EC 1.17.4.1
   ADP + Reduced thioredoxin -> DADP + H2O + Oxidized thioredoxin  (cytosol)
   Genes: WP_057749121.1

65. Ribonucleoside-diphosphate reductase (GDP), EC 1.17.4.1
   GDP + Reduced thioredoxin -> DGDP + H2O + Oxidized thioredoxin  (cytosol)
   Genes: WP_057749121.1 or (WP_057750540.1 and WP_057750543.1)

66. Deoxyguanylate kinase (dGMP:ATP), EC 2.7.4.8
   ATP + DGMP <-> ADP + DGDP  (cytosol)
   Genes: WP_057748272.1

67. Nucleoside-diphosphate kinase (ATP:dGDP), EC 2.7.4.6
   ATP + DGDP <-> ADP + DGTP  (cytosol)

68. Nucleoside triphosphate pyrophosphorylase (dgtp), EC 3.6.1.19
   DGTP + H2O -> DGMP + H+ + Diphosphate  (cytosol)
   Genes: WP_057750241.1

69. 5'-nucleotidase (dGMP), EC 3.1.3.89
   DGMP + H2O -> Deoxyguanosine + Phosphate  (cytosol)
   Genes: WP_057751582.1

70. Ribonucleoside-diphosphate reductase (UDP), EC 1.17.4.1
   Reduced thioredoxin + UDP -> DUDP + H2O + Oxidized thioredoxin  (cytosol)
   Genes: WP_057749121.1

71. Ribonucleoside triphosphate reductase  ATP, EC 1.17.4.2
   ATP + Reduced thioredoxin -> DATP + H2O + Oxidized thioredoxin  (cytosol)
   Genes: WP_057752785.1

72. Ribonucleoside triphosphate reductase  GTP, EC 1.17.4.2
   GTP + Reduced thioredoxin -> DGTP + H2O + Oxidized thioredoxin  (cytosol)
   Genes: WP_057752785.1

73. Ribonucleoside triphosphate reductase  CTP, EC 1.17.4.2
   CTP + Reduced thioredoxin -> DCTP + H2O + Oxidized thioredoxin  (cytosol)
   Genes: WP_057752785.1